Biotin metabolism - Lytechinus variegatus (green sea urchin)
KEGG pathway lvg00780
Organism: Lytechinus variegatus (green sea urchin) (Eukaryotes > Animals > other Deuterostomes > Echinoderms)
Projected from a reference pathway through KEGG orthologs, so not all of it need apply to this organism.
Class: Metabolism > Metabolism of cofactors and vitamins

Biotin (vitamin H or vitamin B7) is the essential cofactor of biotin-dependent carboxylases, such as pyruvate carboxylase and acetyl-CoA carboxylase. Mammals cannot synthesize biotin, while in bacteria, fungi, and plants it is synthesized from pimelate thioester through different pathways. In E. coli and many organisms, pimelate thioester is derived from malonyl-ACP. The pathway starts with the methylation to malonyl-ACP methyl ester, followed by the fatty acid chain elongation cycle to form pimeloyl-ACP methyl ester, which is then demethylated to form pimeloyl-ACP. Pimeloyl-ACP is converted to biotin through the final four steps in the biotin bicyclic ring assembly, which are conserved among biotin-producing organisms. In B. subtilis, biotin is derived from pimeloyl-ACP formed by oxidative cleavage of long-chain acyl-ACPs. Some bacteria synthesize biotin from pimeloyl-CoA derived from pimelate. Biotin is covalently attached to biotin-dependent carboxylase by biotin protein ligase, also known as holocarboxylase synthase in mammals, to form an active holocarboxylase. After degradation of the biotinylated carboxylase into biocytin, it is further degraded by biotinidase to release free biotin, which is recycled in holocarboxylase synthesis. Biotin is catabolized by beta-oxidation of the valeric acid side chain or oxidation of sulfur in the heterocyclic ring.

## Reactions
  Malonyl-[acp] methyl ester => 3-Ketoglutaryl-[acp] methyl ester. Malonyl-[acp] methyl ester + Malonyl-[acyl-carrier protein] <=> 3-Ketoglutaryl-[acp] methyl ester + CO2 + Acyl-carrier protein (R10115, EC 2.3.1.179). Catalysed by 3-oxoacyl-[acyl-carrier-protein] synthase II: 121420406.
  Glutaryl-[acp] methyl ester => 3-Ketopimeloyl-[acp] methyl ester. Glutaryl-[acp] methyl ester + Malonyl-[acyl-carrier protein] <=> 3-Ketopimeloyl-[acp] methyl ester + CO2 + Acyl-carrier protein (R10119, EC 2.3.1.179). Catalysed by 3-oxoacyl-[acyl-carrier-protein] synthase II: 121420406.
  Biotin => Biotinyl-5'-AMP. ATP + Biotin <=> Diphosphate + Biotinyl-5'-AMP (R01074, EC 6.3.4.10, 6.3.4.11, 6.3.4.15, 6.3.4.9). Catalysed by biotin---protein ligase: 121413332, 121413398.
  Biotinyl-5'-AMP => Holo-[carboxylase]. Biotinyl-5'-AMP + Apo-[carboxylase] <=> AMP + Holo-[carboxylase] (R05145, EC 6.3.4.10, 6.3.4.11, 6.3.4.15, 6.3.4.9). Catalysed by biotin---protein ligase: 121413332, 121413398.
